Organism: Syncephalastrum racemosum. Proteins placed by automatic annotation (unreviewed entries).

Sub-pathway: glycerone phosphate from glycerol (oxidative route)
Step 2 of 2: glycerone kinase (EC 2.7.1.29); triokinase (EC 2.7.1.28). Genes: BCR43DRAFT_497703 (A0A1X2H2L9)
  dihydroxyacetone + ATP = dihydroxyacetone phosphate + ADP + H(+) [RHEA:15773]
  D-glyceraldehyde + ATP = D-glyceraldehyde 3-phosphate + ADP + H(+) [RHEA:13941]

Pathway: glycerol fermentation (polyol metabolism) in Syncephalastrum racemosum.
